Organism: Opisthorchis viverrini. Proteins placed by automatic annotation (unreviewed entries).

Sub-pathway: CTP from cytidine
Step 1 of 3: uridine/cytidine kinase (EC 2.7.1.48). Genes: T265_12514 (A0A075A3C1), X801_06240 (A0A1S8WU25)
  uridine + ATP = UMP + ADP + H(+) [RHEA:16825]
  cytidine + ATP = CMP + ADP + H(+) [RHEA:24674]
Step 1 of 3: uridine/cytidine kinase (EC 2.7.1.48). Genes: T265_04764 (A0A075AG46)
  cytidine + ATP = CMP + ADP + H(+) [RHEA:24674]
  uridine + ATP = UMP + ADP + H(+) [RHEA:16825]

Not placed at a step:
Other members. Genes: X801_00715 (A0A1S8X9K8)

Pathway: CTP biosynthesis via salvage pathway (pyrimidine metabolism) in Opisthorchis viverrini.
